A KEGG organism pathway
Organism: Acanthisitta chloris (rifleman) (Eukaryotes > Animals > Birds > Passeriformes)
Genes are placed on KEGG's reference pathway by orthology. The organism may not use every step.

## Genes
  XRCC6 (103797309): X-ray repair cross-complementing protein 6 [K10884]
  103811657: X-ray repair cross-complementing protein 5-like [K10885]
  DCLRE1C (103809756): protein artemis [K10887; EC 3.1.-.-]
  PRKDC (103806799): DNA-dependent protein kinase catalytic subunit [K06642; EC 2.7.11.1]
  POLL (103807530): DNA polymerase lambda [K03512; EC 2.7.7.7, 4.2.99.-]
  DNTT (103800524): DNA nucleotidylexotransferase [K00977; EC 2.7.7.31]
  LIG4 (103797003): DNA ligase 4 [K10777; EC 6.5.1.1]
  MRE11 (103807596): double-strand break repair protein MRE11A [K10865]
  FEN1 (103808412): flap endonuclease 1 [K04799; EC 3.1.-.-]

Name of this pathway: Non-homologous end-joining - Acanthisitta chloris (rifleman)
KEGG pathway achl03450
Class: Genetic Information Processing > Replication and repair
